L-methionine biosynthesis via de novo pathway in Desulforamulus ferrireducens

Class: Amino-acid biosynthesis. Proteins placed by automatic annotation (unreviewed entries).

Sub-pathway: L-homoserine from L-aspartate
Step 1 of 3: aspartate kinase (EC 2.7.2.4). Genes: B0537_05595 (A0A1S6IUZ4), B0537_09605 (A0A1S6IX31)
  L-aspartate + ATP = 4-phospho-L-aspartate + ADP [RHEA:23776]
Step 2 of 3: aspartate-semialdehyde dehydrogenase (EC 1.2.1.11). Genes: asd (B0537_09610, A0A1S6IX27)
  L-aspartate 4-semialdehyde + phosphate + NADP(+) = 4-phospho-L-aspartate + NADPH + H(+) [RHEA:24284]
Step 3 of 3: homoserine dehydrogenase (EC 1.1.1.3). Genes: B0537_05585 (A0A1S6J0G2)
  L-homoserine + NADP(+) = L-aspartate 4-semialdehyde + NADPH + H(+) [RHEA:15761]

Sub-pathway: L-methionine from L-homocysteine (MetH route)
Step 1 of 1: methionine synthase (EC 2.1.1.13). Genes: B0537_11080 (A0A1S6IXQ8)
  (6S)-5-methyl-5,6,7,8-tetrahydrofolate + L-homocysteine = (6S)-5,6,7,8-tetrahydrofolate + L-methionine [RHEA:11172]
